Organism: Homo sapiens
Evidence: text mining, prediction, high-throughput screens or automatic expansion of pathway diagrams; not curated as such by hand

Text-mined or predicted regulation:
1. PTK2 (Focal adhesion kinase 1) acts on [this gene product] [REACH, Sparser; PMID 28699640, 29456532, 34295339]
2. ABL1 (Tyrosine-protein kinase ABL1) acts on [this gene product] [REACH; PMID 19290927]
3. ATM (Serine-protein kinase ATM) acts on [this gene product] [NetworKIN; PMID 17570479]
4. CDK1 (Cyclin-dependent kinase 1) acts on [this gene product] [NetworKIN; PMID 17570479]
5. GSK3B (Glycogen synthase kinase-3 beta) acts on [this gene product] [NetworKIN; PMID 17570479]
6. INSR (Insulin receptor) acts on [this gene product] [NetworKIN; PMID 17570479]
7. MAPK14 (Mitogen-activated protein kinase 14) acts on [this gene product] [NetworKIN; PMID 17570479]
8. MAPK9 (Mitogen-activated protein kinase 9) acts on [this gene product] [Sparser; PMID 19909357]
9. PDGFRB (Platelet-derived growth factor receptor beta) acts on [this gene product] [NetworKIN; PMID 17570479]
10. PRKDC (DNA-dependent protein kinase catalytic subunit) acts on [this gene product] [NetworKIN; PMID 17570479]
11. VWF (von Willebrand factor) acts on [this gene product] [REACH; PMID 31519182]
12. EGR1 (Early growth response protein 1) induces transcription of [this gene product] [ExTRI, PAZAR, DoRothEA confidence D; PMID 9200069]
13. EGR2 (E3 SUMO-protein ligase EGR2) induces transcription of [this gene product] [ExTRI; PMID 9200069]
14. ELF1 (ETS-related transcription factor Elf-1) induces transcription of [this gene product] [ExTRI; PMID 16464244]
15. SP1 (Transcription factor Sp1) induces transcription of [this gene product] [ENCODE-distal, ExTRI; PMID 18343609]
16. TBP (TATA-box-binding protein) induces transcription of [this gene product] [ENCODE-distal, ExTRI; PMID 9200069]
17. USF1 (Upstream stimulatory factor 1) induces transcription of [this gene product] [ENCODE-distal, ExTRI; PMID 8764049]
18. Transcription factors without a cited paper, each regulates transcription of [this gene product]: BATF, BCL11A, CTCF, E2F6, EBF1, EP300, HDAC2, IRF4, JUND, MAX, MEF2A, NFKB1, PAX5, PBX3, POU2F2, RAD21, RXRA, SIN3A, SMC3, SPI1, SRF, STAT3, TAF1, TAF7, TCF12, USF2 [ENCODE-distal]; CEBPA, ESR1, ETS1, HNF4A, MITF, TAL1, ZNF263 [PAZAR, DoRothEA confidence D]
19. Phosphorylation at Tyr36 by ITK [NCI-PID; PMID 11368773, 12186560, 9489702]
20. Phosphorylation at Tyr45 by ITK [NCI-PID; PMID 11368773, 12186560, 9489702]
21. Phosphorylation at Tyr64 by ITK [NCI-PID; PMID 11368773, 12186560, 9489702]; LCK [REACH, RLIMS-P; PMID 27700984]
22. Phosphorylation at Tyr70 by ITK [NCI-PID; PMID 11368773, 12186560, 9489702]
23. Phosphorylation at Ser84 by CDK1 [KEA; PMID 17570479]; GSK3B [KEA; PMID 17570479]; MAPK14 [KEA; PMID 17570479]
24. Phosphorylation at Tyr110 by ITK [NCI-PID; PMID 11368773, 12186560, 9489702]
25. Phosphorylation at Tyr156 by ITK [NCI-PID; PMID 11368773, 12186560, 9489702]; LCK [REACH, RLIMS-P; PMID 27700984]
26. Phosphorylation at Tyr161 by ITK [NCI-PID; PMID 11368773, 12186560, 9489702]; SYK [Li2012, REACH, Sparser; PMID 24782869]; ABL1 [REACH; PMID 19290927]; PLCG1 [REACH; PMID 25870599]; [this gene product] [REACH; PMID 31611699]; GRB2 [Sparser; PMID 24265393]
27. Phosphorylation at Thr184 by MAPK9 [Sparser; PMID 19909357]
28. Phosphorylation at Tyr200 by PTK2 [REACH, Sparser; PMID 28699640, 29456532, 34295339]; ITK [NCI-PID; PMID 11368773, 12186560, 9489702]; SYK [Li2012, REACH, Reactome; PMID 24782869]; PTK2B [Sparser; PMID 28699640]
29. Phosphorylation at Tyr220 by ITK [NCI-PID; PMID 11368773, 12186560, 9489702]; GRB2 [Sparser; PMID 24265393]; VWF [REACH; PMID 31519182]; SYK [Li2012, Reactome]
30. Phosphorylation at Ser224 by ATM [KEA; PMID 17570479]; PRKDC [KEA; PMID 17570479]
31. Phosphorylation at Tyr255 by ITK [NCI-PID; PMID 11368773, 12186560, 9489702]; GRB2 [RLIMS-P; PMID 25870599]; SYK [Li2012]

Target: LAT
Identifier: O43561
Protein name: Linker for activation of T-cells family member 1